A KEGG organism pathway
Organism: Oncorhynchus masou masou (cherry salmon) (Eukaryotes > Animals > Fishes > other Teleostei)
Derived from the reference map by orthology, which does not show that the pathway is active here.

## Genes
  135509053: cystic fibrosis transmembrane conductance regulator-like [K05031; EC 5.6.1.6]
  135524125: cystic fibrosis transmembrane conductance regulator-like [K05031; EC 5.6.1.6]
  abcc9 (135515663): ATP-binding cassette subfamily C (CFTR/MRP) member 9 [K05033]
  135507736: phospholipid-transporting ATPase ABCA1-like isoform X1 [K05641]
  135510599: phospholipid-transporting ATPase ABCA1-like isoform X1 [K05641]
  135526439: phospholipid-transporting ATPase ABCA1-like [K05641]
  135513589: ATP-binding cassette, subfamily A (ABC1), member 2 [K05642]
  abca2 (135544949): ATP-binding cassette, subfamily A (ABC1), member 2 [K05642]
  135532198: LOW QUALITY PROTEIN: phospholipid-transporting ATPase ABCA3-like [K05643]
  abca12 (135519284): ATP-binding cassette, subfamily A (ABC1), member 12 [K05646]
  abca5 (135512082): ATP-binding cassette, subfamily A (ABC1), member 5 [K05648]
  135522296: antigen peptide transporter 1-like [K05653; EC 7.4.2.14]
  tap2t (135504999): antigen peptide transporter 2 [K05654; EC 7.4.2.14]
  135549969: antigen peptide transporter 2-like [K05654; EC 7.4.2.14]
  135552222: antigen peptide transporter 2-like [K05654; EC 7.4.2.14]
  abcb8 (135512470): ATP-binding cassette, subfamily B (MDR/TAP), member 8 [K05655]
  abcb10 (135523566): ATP-binding cassette, subfamily B (MDR/TAP), member 10 [K05657]
  abcb4 (135521737): (RefSeq) ATP-binding cassette, sub-family B (MDR/TAP), member 4 [K05658; EC 7.6.2.2]
  abcb5 (135520923): ATP-binding cassette, subfamily B (MDR/TAP), member 5 [K05660]
  135521337: ATP-binding cassette sub-family B member 6-like [K05661]
  abcb7 (135526814): ATP-binding cassette, subfamily B (MDR/TAP), member 7 [K05662]
  135545421: ATP-binding cassette, subfamily B (MDR/TAP), member 7 [K05662]
  135538925: ATP-binding cassette, subfamily B (MDR/TAP), member 11 [K05664]
  abcb11a (135547198): ATP-binding cassette, subfamily B (MDR/TAP), member 11 [K05664]
  135524529: multidrug resistance-associated protein 1-like [K05665; EC 7.6.2.3]
  135536527: multidrug resistance-associated protein 1-like [K05665; EC 7.6.2.3]
  135554749: multidrug resistance-associated protein 1-like isoform X1 [K05665; EC 7.6.2.3]
  abcc2 (135510816): ATP-binding cassette, subfamily C (CFTR/MRP), member 2 [K05666]
  135505224: ATP-binding cassette, subfamily C (CFTR/MRP), member 3 [K05667]
  abcc3 (135523732): ATP-binding cassette, subfamily C (CFTR/MRP), member 3 [K05667]
  wu:fb13g09 (135538653): ATP-binding cassette, subfamily C (CFTR/MRP), member 5 [K05668]
  abcc5 (135552482): ATP-binding cassette, subfamily C (CFTR/MRP), member 5 [K05668]
  abcc13 (135521656): ATP-binding cassette, subfamily C (CFTR/MRP), member 13 [K05670]
  135552155: ATP-binding cassette, subfamily C (CFTR/MRP), member 12 [K05672]
  abcd1 (135503842): (RefSeq) ATP-binding cassette sub-family D member 1 isoform X1 [K05675; EC 7.6.2.4]
  135514716: ATP-binding cassette sub-family D member 2-like isoform X1 [K05676; EC 7.6.2.4]
  135516052: ATP-binding cassette sub-family D member 2-like isoform X1 [K05676; EC 7.6.2.4]
  135515470: ATP-binding cassette sub-family D member 3-like isoform X1 [K05677; EC 7.6.2.4]
  135517122: ATP-binding cassette sub-family D member 3-like isoform X1 [K05677; EC 7.6.2.4]
  135522690: ATP-binding cassette sub-family D member 3-like [K05677; EC 7.6.2.4]
  135558587: ATP-binding cassette sub-family D member 3-like isoform X1 [K05677; EC 7.6.2.4]
  abcd4 (135557967): (RefSeq) ATP-binding cassette sub-family D member 4 isoform X1 [K05678; EC 7.6.2.8]
  135533245: ATP-binding cassette, subfamily G (WHITE), member 1 [K05679]
  abcg1 (135552454): ATP-binding cassette, subfamily G (WHITE), member 1 [K05679]
  abcg4a (135550183): ATP-binding cassette, subfamily G (WHITE), member 4 [K05680]
  135553350: ATP-binding cassette, subfamily G (WHITE), member 4 [K05680]
  abcg2d (135507029): broad substrate specificity ATP-binding cassette transporter ABCG2d [K05681]
  abcg5 (135523533): ATP-binding cassette, subfamily G (WHITE), member 5 (sterolin 1) [K05683]
  abcg8 (135523532): ATP-binding cassette, subfamily G (WHITE), member 8 (sterolin 2) [K05684]

Name of this pathway: ABC transporters - Oncorhynchus masou masou (cherry salmon)
KEGG pathway omm02010
Class: Environmental Information Processing > Membrane transport
